# Folate biosynthesis - Nestor notabilis (Kea)
KEGG pathway nnt00790
Organism: Nestor notabilis (Kea) (Eukaryotes > Animals > Birds > Psittaciformes)
Projected from a reference pathway through KEGG orthologs, so not all of it need apply to this organism.
Class: Metabolism > Metabolism of cofactors and vitamins

[Tetrahydrobiopterin biosynthesis, GTP => BH4 (module M00842, complete in this genome)]
1. GTP => Formamidopyrimidine nucleoside triphosphate. GTP + H2O <=> Formamidopyrimidine nucleoside triphosphate (R00428, EC 3.5.4.16). Catalysed by GTP cyclohydrolase IA: GCH1 (104405497).
2. Formamidopyrimidine nucleoside triphosphate => 2,5-Diaminopyrimidine nucleoside triphosphate. Formamidopyrimidine nucleoside triphosphate + H2O <=> 2,5-Diaminopyrimidine nucleoside triphosphate + Formate (R05046, EC 3.5.4.16). Catalysed by GTP cyclohydrolase IA: GCH1.
3. 2,5-Diaminopyrimidine nucleoside triphosphate <=> 2,5-Diamino-6-(5'-triphosphoryl-3',4'-trihydroxy-2'-oxopentyl)-amino-4-oxopyrimidine (R05048, EC 3.5.4.16). Catalysed by GTP cyclohydrolase IA: GCH1.
4. 2,5-Diamino-6-(5'-triphosphoryl-3',4'-trihydroxy-2'-oxopentyl)-amino-4-oxopyrimidine => 7,8-Dihydroneopterin 3'-triphosphate. 7,8-Dihydroneopterin 3'-triphosphate + H2O <=> 2,5-Diamino-6-(5'-triphosphoryl-3',4'-trihydroxy-2'-oxopentyl)-amino-4-oxopyrimidine (R04639, EC 3.5.4.16). Catalysed by GTP cyclohydrolase IA: GCH1.
5. 7,8-Dihydroneopterin 3'-triphosphate => 6-Pyruvoyltetrahydropterin. 7,8-Dihydroneopterin 3'-triphosphate <=> 6-Pyruvoyltetrahydropterin + Triphosphate (R04286, EC 4.2.3.12). Catalysed by 6-pyruvoyltetrahydropterin/6-carboxytetrahydropterin synthase: PTS (104410604).
6. 6-Pyruvoyltetrahydropterin => Tetrahydrobiopterin. Tetrahydrobiopterin + 2 NADP+ <=> 6-Pyruvoyltetrahydropterin + 2 NADPH + 2 H+ (R08208, EC 1.1.1.153). Catalysed by sepiapterin reductase: SPR (104399412).

[Tetrahydrofolate biosynthesis, GTP => THF (module M00126, partly present)]
1. GTP => Formamidopyrimidine nucleoside triphosphate. Reaction R00428 (GCH1), as in step 1 of module M00842.
2. Formamidopyrimidine nucleoside triphosphate => 2,5-Diaminopyrimidine nucleoside triphosphate. Reaction R05046 (GCH1), as in step 2 of module M00842.
3. 2,5-Diaminopyrimidine nucleoside triphosphate => 2,5-Diamino-6-(5'-triphosphoryl-3',4'-trihydroxy-2'-oxopentyl)-amino-4-oxopyrimidine. Reaction R05048 (GCH1), as in step 3 of module M00842.
4. 2,5-Diamino-6-(5'-triphosphoryl-3',4'-trihydroxy-2'-oxopentyl)-amino-4-oxopyrimidine => 7,8-Dihydroneopterin 3'-triphosphate. Reaction R04639 (GCH1), as in step 4 of module M00842.
5. 7,8-Dihydroneopterin 3'-triphosphate => Dihydroneopterin phosphate. Reaction R04638. No gene is listed for this step.
6. Dihydroneopterin phosphate => 7,8-Dihydroneopterin. Reaction R04621. No gene is listed for this step.
* Alternative to steps 5-6: 7,8-Dihydroneopterin 3'-triphosphate => 7,8-Dihydroneopterin. 7,8-Dihydroneopterin 3'-triphosphate + 3 H2O <=> 7,8-Dihydroneopterin + 3 Orthophosphate (R04620, EC 3.1.3.1). Catalysed by alkaline phosphatase: ALPL (104405840), ALPI (104407200), 104407202.
7. 7,8-Dihydroneopterin => 6-(Hydroxymethyl)-7,8-dihydropterin. Reaction R03504. No gene is listed for this step.
8. 6-(Hydroxymethyl)-7,8-dihydropterin => 6-Hydroxymethyl-7,8-dihydropterin diphosphate. Reaction R03503. No gene is listed for this step.
9. From the product of step 7: 6-(Hydroxymethyl)-7,8-dihydropterin => Dihydropteroate. Reaction R03066. No gene is listed for this step.
10. From the product of step 8: 6-Hydroxymethyl-7,8-dihydropterin diphosphate => Dihydropteroate. Reaction R03067. No gene is listed for this step.
11. Dihydropteroate => Dihydrofolate. Reaction R02237. No gene is listed for this step.
12. Dihydrofolate <=> Tetrahydrofolate. Tetrahydrofolate + NAD+ <=> Dihydrofolate + NADH + H+ (R00936, EC 1.5.1.3). Catalysed by dihydrofolate reductase: DHFR (104412395). Alternatively: Tetrahydrofolate + NADP+ <=> Dihydrofolate + NADPH + H+ (R00939, EC 1.5.1.3). Catalysed by dihydrofolate reductase: DHFR.

[Molybdenum cofactor biosynthesis, GTP => molybdenum cofactor (module M00880, partly present)]
1. GTP => (8S)-3',8-Cyclo-7,8-dihydroguanosine 5'-triphosphate. GTP + S-Adenosyl-L-methionine + Reduced acceptor <=> (8S)-3',8-Cyclo-7,8-dihydroguanosine 5'-triphosphate + 5'-Deoxyadenosine + L-Methionine + Acceptor (R09394, EC 4.1.99.22). Catalysed by GTP 3',8-cyclase / cyclic pyranopterin monophosphate synthase: MOCS1 (104409829).
2. (8S)-3',8-Cyclo-7,8-dihydroguanosine 5'-triphosphate => Precursor Z. (8S)-3',8-Cyclo-7,8-dihydroguanosine 5'-triphosphate + H2O <=> Precursor Z + Diphosphate (R11372, EC 4.6.1.17). Catalysed by GTP 3',8-cyclase / cyclic pyranopterin monophosphate synthase: MOCS1.
3. Precursor Z => Molybdopterin. Precursor Z + 2 Thiocarboxy-[sulfur-carrier protein] <=> Molybdopterin + 2 Sulfur-carrier protein (R09395, EC 2.8.1.12). Catalysed by molybdopterin synthase catalytic subunit: 104410324.
4. Molybdopterin => Adenylated molybdopterin. Reaction R09726. No gene is listed for this step.
5. Adenylated molybdopterin => Molybdoenzyme molybdenum cofactor. Reaction R09735. No gene is listed for this step.

[Further reactions]
* 7,8-Dihydroneopterin 3'-triphosphate => 6-Carboxy-5,6,7,8-tetrahydropterin. 7,8-Dihydroneopterin 3'-triphosphate + H2O <=> 6-Carboxy-5,6,7,8-tetrahydropterin + Acetaldehyde + Triphosphate (R09959, EC 4.1.2.50). Catalysed by 6-pyruvoyltetrahydropterin/6-carboxytetrahydropterin synthase: PTS.
* Dihydrofolate <=> Folate. Dihydrofolate + NAD+ <=> Folate + NADH + H+ (R02235, EC 1.5.1.3). Catalysed by dihydrofolate reductase: DHFR.
* Folate => Tetrahydrofolate. Tetrahydrofolate + 2 NAD+ <=> Folate + 2 NADH + 2 H+ (R00937, EC 1.5.1.3). Catalysed by dihydrofolate reductase: DHFR.
* Folate => Tetrahydrofolate. Tetrahydrofolate + 2 NADP+ <=> Folate + 2 NADPH + 2 H+ (R00940, EC 1.5.1.3). Catalysed by dihydrofolate reductase: DHFR.
* Dihydrofolate <=> Folate. Dihydrofolate + NADP+ <=> Folate + NADPH + H+ (R02236, EC 1.5.1.3). Catalysed by dihydrofolate reductase: DHFR.
* 6-Pyruvoyltetrahydropterin => 6-Lactoyl-5,6,7,8-tetrahydropterin. 6-Lactoyl-5,6,7,8-tetrahydropterin + NADP+ <=> 6-Pyruvoyltetrahydropterin + NADPH + H+ (R04285, EC 1.1.1.184, 1.1.1.21). Catalysed by aldehyde reductase: 104408372, 104410197, 104413687; carbonyl reductase 1: 104400157.
* 6-Lactoyl-5,6,7,8-tetrahydropterin => Tetrahydrobiopterin. Tetrahydrobiopterin + NADP+ <=> 6-Lactoyl-5,6,7,8-tetrahydropterin + NADPH + H+ (R01813, EC 1.1.1.153). Catalysed by sepiapterin reductase: SPR.
* Tetrahydrobiopterin => 4a-Hydroxytetrahydrobiopterin. L-Phenylalanine + Tetrahydrobiopterin + Oxygen <=> L-Tyrosine + 4a-Hydroxytetrahydrobiopterin (R07211, EC 1.14.16.1). Catalysed by phenylalanine-4-hydroxylase: PAH (104404095).
* 4a-Hydroxytetrahydrobiopterin => Dihydrobiopterin. 4a-Hydroxytetrahydrobiopterin <=> Dihydrobiopterin + H2O (R04734, EC 4.2.1.96). Catalysed by 4a-hydroxytetrahydrobiopterin dehydratase: PCBD2 (104411157), PCBD1 (104411255).
* Tetrahydrobiopterin => 4a-Hydroxytetrahydrobiopterin. L-Tyrosine + Tetrahydrobiopterin + Oxygen <=> 3,4-Dihydroxy-L-phenylalanine + 4a-Hydroxytetrahydrobiopterin (R07212, EC 1.14.16.2). Catalysed by tyrosine 3-monooxygenase: 104404096, 104404956.
* Tetrahydrobiopterin => 4a-Hydroxytetrahydrobiopterin. L-Tryptophan + Tetrahydrobiopterin + Oxygen <=> 5-Hydroxy-L-tryptophan + 4a-Hydroxytetrahydrobiopterin (R07213, EC 1.14.16.4). Catalysed by tryptophan 5-monooxygenase: TPH1 (104399707), TPH2 (104403148).
* 7,8-Dihydrobiopterin => Tetrahydrobiopterin. Tetrahydrobiopterin + NADP+ <=> 7,8-Dihydrobiopterin + NADPH + H+ (R11765, EC 1.5.1.3). Catalysed by dihydrofolate reductase: DHFR.
* Sepiapterin => 7,8-Dihydrobiopterin. 7,8-Dihydrobiopterin + NADP+ <=> Sepiapterin + NADPH + H+ (R02975, EC 1.1.1.153, 1.1.1.184). Catalysed by sepiapterin reductase: SPR; carbonyl reductase 1: 104400157.
* 6-Pyruvoyltetrahydropterin => 6-(1'-Hydroxy-2'-oxopropyl)-tetrahydropterin. 6-(1'-Hydroxy-2'-oxopropyl)-tetrahydropterin + NADP+ <=> 6-Pyruvoyltetrahydropterin + NADPH + H+ (R11763, EC 1.1.1.153). Catalysed by sepiapterin reductase: SPR.
* 6-(1'-Hydroxy-2'-oxopropyl)-tetrahydropterin => Tetrahydrobiopterin. Tetrahydrobiopterin + NADP+ <=> 6-(1'-Hydroxy-2'-oxopropyl)-tetrahydropterin + NADPH + H+ (R11764, EC 1.1.1.21). Catalysed by aldehyde reductase: 104408372, 104410197, 104413687.
* Molybdoenzyme molybdenum cofactor => Thio-molybdenum cofactor. Molybdoenzyme molybdenum cofactor + L-Cysteine + Reduced acceptor + H+ <=> Thio-molybdenum cofactor + L-Alanine + H2O + Acceptor (R11583, EC 2.8.1.9). Catalysed by molybdenum cofactor sulfurtransferase: MOCOS (104409032).
* THF-polyglutamate => Tetrahydrofolate. THF-polyglutamate + (n-1) H2O <=> Tetrahydrofolate + (n-1) L-Glutamate (R04242, EC 3.4.19.9). Catalysed by gamma-glutamyl hydrolase: GGH (104408930).

[Modules complete in this genome]
* Tetrahydrobiopterin biosynthesis, GTP => BH4 (M00842)
